Pyridoxal 5'-phosphate salvage in Sphingobium amiense

Class: Cofactor metabolism. Proteins placed by automatic annotation (unreviewed entries).

Sub-pathway: pyridoxal 5'-phosphate from pyridoxine 5'-phosphate
Step 1 of 1: pyridoxal 5'-phosphate synthase (EC 1.4.3.5). Genes: pdxH (SAMIE_1035760, A0A494WGH1)
  pyridoxine 5'-phosphate + O2 = pyridoxal 5'-phosphate + H2O2 [RHEA:15149]
  pyridoxamine 5'-phosphate + O2 + H2O = pyridoxal 5'-phosphate + H2O2 + NH4(+) [RHEA:15817]
